AGORA2 Bacillus firmus DS1: Tetrahydrobiopterin metabolism
Organism: Bacillus firmus DS1
4 reactions and 7 genes.

1. GTP Cyclohydrolase I (GTPCI), EC 3.5.4.16
   GTP + H2O → 7,8-dihydroneopterin 3-triphosphate(4-) + Formate + H+  (cytosol)
   Genes: g.209412.CDS.2733 or (g.209412.CDS.4896 or g.209412.CDS.4956 or g.209412.CDS.4761)

2. Tetrahydrobiopterin-4A-Carbinolamine Dehydratase (THBPT4ACAMDASE)
   4a-hydroxytetrahydrobiopterin → 6,7-dihydrobiopterin + H2O  (cytosol)
   Genes: g.209412.CDS.5099

3. 6, 7-Dihydropteridine Reductase (DHPR), EC 1.5.1.34
   6,7-dihydrobiopterin + H+ + NADH → NAD+ + 5,6,7,8-tetrahydrobiopterin  (cytosol)
   Genes: g.209412.CDS.4918 or g.209412.CDS.2752

4. NADPH:6, 7-Dihydropteridine Oxidoreductase Ec:1.5.1.34 (r0398)
   6,7-dihydrobiopterin + H+ + NADPH → NADP+ + 5,6,7,8-tetrahydrobiopterin  (cytosol)
   Genes: g.209412.CDS.2752 or g.209412.CDS.4918

Genes: g.209412.CDS.4918, g.209412.CDS.2752, g.209412.CDS.2733, g.209412.CDS.4896, g.209412.CDS.4956, g.209412.CDS.4761, g.209412.CDS.5099